Cysteine and methionine metabolism - Lachnoanaerobaculum umeaense
KEGG pathway lua00270
Organism: Lachnoanaerobaculum umeaense (Prokaryotes > Bacteria > Clostridia > Lachnoanaerobaculum)
Projected from a reference pathway through KEGG orthologs, so not all of it need apply to this organism.
Class: Metabolism > Amino acid metabolism

[Methionine biosynthesis, aspartate => homoserine => methionine (module M00017, complete in this genome)]
1) L-Aspartate => 4-Phospho-L-aspartate. ATP + L-Aspartate <=> ADP + 4-Phospho-L-aspartate (R00480, EC 2.7.2.4). Catalysed by aspartate kinase: D4A81_08135.
2) 4-Phospho-L-aspartate => L-Aspartate 4-semialdehyde. L-Aspartate 4-semialdehyde + Orthophosphate + NADP+ <=> 4-Phospho-L-aspartate + NADPH + H+ (R02291, EC 1.2.1.11). Catalysed by aspartate-semialdehyde dehydrogenase: asd (D4A81_05485).
3) L-Aspartate 4-semialdehyde <=> L-Homoserine. L-Homoserine + NAD+ <=> L-Aspartate 4-semialdehyde + NADH + H+ (R01773, EC 1.1.1.3). Catalysed by homoserine dehydrogenase: D4A81_04025. Alternatively: L-Homoserine + NADP+ <=> L-Aspartate 4-semialdehyde + NADPH + H+ (R01775, EC 1.1.1.3). Catalysed by homoserine dehydrogenase: D4A81_04025.
4) L-Homoserine <=> O-Succinyl-L-homoserine. Succinyl-CoA + L-Homoserine <=> CoA + O-Succinyl-L-homoserine (R01777, EC 2.3.1.46). Catalysed by homoserine O-succinyltransferase/O-acetyltransferase: metA (D4A81_02880).
5) O-Succinyl-L-homoserine => L-Cystathionine. O-Succinyl-L-homoserine + L-Cysteine <=> L-Cystathionine + Succinate (R03260, EC 2.5.1.48). Catalysed by cystathionine gamma-synthase: D4A81_01645.
6) From the product of step 3: L-Homoserine => O-Phospho-L-homoserine. Reaction R01771. No gene is listed for this step.
7) O-Phospho-L-homoserine => L-Cystathionine. Reaction R13363. No gene is listed for this step.
8) L-Cystathionine => L-Homocysteine. L-Cystathionine + H2O <=> L-Homocysteine + Ammonia + Pyruvate (R01286, EC 4.4.1.13). Catalysed by cysteine-S-conjugate beta-lyase: D4A81_01650.
9) L-Homocysteine => L-Methionine. 5-Methyltetrahydrofolate + L-Homocysteine <=> Tetrahydrofolate + L-Methionine (R00946, EC 2.1.1.13). Catalysed by 5-methyltetrahydrofolate--homocysteine methyltransferase: D4A81_08345; methionine synthase / methylenetetrahydrofolate reductase (NADH): D4A81_08340.

[Cysteine biosynthesis, serine => cysteine (module M00021, complete in this genome)]
1) L-Serine <=> O-Acetyl-L-serine. L-Serine + Acetyl-CoA <=> O-Acetyl-L-serine + CoA (R00586, EC 2.3.1.30). Catalysed by serine O-acetyltransferase: cysE (D4A81_02100).
2) O-Acetyl-L-serine + Hydrogen sulfide => L-Cysteine. O-Acetyl-L-serine + Hydrogen sulfide <=> L-Cysteine + Acetate (R00897, EC 2.5.1.47). Catalysed by cysteine synthase: cysK (D4A81_07930).

[Cysteine biosynthesis, methionine => cysteine (module M00609, partly present)]
1) L-Methionine => S-Adenosyl-L-methionine. Orthophosphate + Diphosphate + S-Adenosyl-L-methionine <=> ATP + L-Methionine + H2O (R00177, EC 2.5.1.6). Catalysed by S-adenosylmethionine synthetase: D4A81_04200.
2) S-Adenosyl-L-methionine => S-Adenosyl-L-homocysteine. Reaction R10404. No gene is listed for this step.
3) S-Adenosyl-L-homocysteine => S-Ribosyl-L-homocysteine. S-Adenosyl-L-homocysteine + H2O <=> S-Ribosyl-L-homocysteine + Adenine (R00194, EC 3.2.2.9). Catalysed by adenosylhomocysteine nucleosidase: D4A81_00965.
4) S-Ribosyl-L-homocysteine => L-Homocysteine. S-Ribosyl-L-homocysteine <=> (S)-4,5-Dihydroxypentane-2,3-dione + L-Homocysteine (R01291, EC 4.4.1.21). Catalysed by S-ribosylhomocysteine lyase: D4A81_00695.
5) L-Homocysteine => L-Cystathionine. Reaction R10305. No gene is listed for this step.
6) L-Cystathionine <=> L-Cysteine. Reaction R01001. No gene is listed for this step.

[Further reactions]
5'-Methylthioadenosine => 5-Methylthio-D-ribose. 5'-Methylthioadenosine + H2O <=> Adenine + 5-Methylthio-D-ribose (R01401, EC 3.2.2.9). Catalysed by adenosylhomocysteine nucleosidase: D4A81_00965.
5'-Methylthioadenosine => S-Methyl-5-thio-D-ribose 1-phosphate. 5'-Methylthioadenosine + Orthophosphate <=> Adenine + S-Methyl-5-thio-D-ribose 1-phosphate (R01402, EC 2.4.2.28). Catalysed by purine-nucleoside/S-methyl-5'-thioadenosine phosphorylase / adenosine deaminase: pgeF (D4A81_12245).
Methanethiol => L-Methionine. O-Acetyl-L-homoserine + Methanethiol <=> L-Methionine + Acetate (R00651, EC 2.5.1.49). Catalysed by O-acetylhomoserine (thiol)-lyase: D4A81_04955.
L-Homoserine => O-Acetyl-L-homoserine. Acetyl-CoA + L-Homoserine <=> CoA + O-Acetyl-L-homoserine (R01776, EC 2.3.1.31). Catalysed by homoserine O-succinyltransferase/O-acetyltransferase: metA.
O-Acetyl-L-homoserine => L-Homocysteine. O-Acetyl-L-homoserine + Hydrogen sulfide <=> L-Homocysteine + Acetate (R01287, EC 2.5.1.49). Catalysed by O-acetylhomoserine (thiol)-lyase: D4A81_04955.
O-Acetyl-L-homoserine => L-Homocysteine. O-Acetyl-L-homoserine + Thiosulfate + Thioredoxin + H+ <=> L-Homocysteine + Sulfite + Thioredoxin disulfide + Acetate (R02026). Catalysed by cystathionine gamma-synthase: D4A81_01645; O-acetylhomoserine (thiol)-lyase: D4A81_04955.
O-Acetyl-L-homoserine => L-Cystathionine. O-Acetyl-L-homoserine + L-Cysteine <=> L-Cystathionine + Acetate (R03217, EC 2.5.1.48). Catalysed by cystathionine gamma-synthase: D4A81_01645.
O-Succinyl-L-homoserine => 2-Oxobutanoate. O-Succinyl-L-homoserine + H2O <=> 2-Oxobutanoate + Succinate + Ammonia (R00999, EC 2.5.1.48). Catalysed by cystathionine gamma-synthase: D4A81_01645.
2-Oxobutanoate <=> (S)-2-Aminobutanoate. (S)-2-Aminobutanoate + 2-Oxoglutarate <=> 2-Oxobutanoate + L-Glutamate (R10991, EC 2.6.1.42). Catalysed by branched-chain amino acid aminotransferase: D4A81_07435.
O-Succinyl-L-homoserine => L-Homocysteine. O-Succinyl-L-homoserine + Hydrogen sulfide <=> L-Homocysteine + Succinate (R01288, EC 2.5.1.48). Catalysed by cystathionine gamma-synthase: D4A81_01645.
L-Cysteine <=> Pyruvate. L-Cysteine + H2O <=> Hydrogen sulfide + Pyruvate + Ammonia (R00782, EC 4.4.1.13). Catalysed by cysteine-S-conjugate beta-lyase: D4A81_01650.
3-Sulfino-L-alanine => 3-Sulfinylpyruvate. 3-Sulfino-L-alanine + 2-Oxoglutarate <=> 3-Sulfinylpyruvate + L-Glutamate (R02619, EC 2.6.1.1). Catalysed by aspartate aminotransferase: D4A81_05795.
Mercaptopyruvate => 3-Mercaptolactate. 3-Mercaptolactate + NAD+ <=> Mercaptopyruvate + NADH + H+ (R03104, EC 1.1.1.27). Catalysed by L-lactate dehydrogenase: D4A81_03320.
L-Cysteine <=> Mercaptopyruvate. L-Cysteine + 2-Oxoglutarate <=> Mercaptopyruvate + Glutamate (R00896, EC 2.6.1.1). Catalysed by aspartate aminotransferase: D4A81_05795.
L-Cysteate <=> 3-Sulfopyruvate. L-Cysteate + 2-Oxoglutarate <=> 3-Sulfopyruvate + L-Glutamate (R02433, EC 2.6.1.1). Catalysed by aspartate aminotransferase: D4A81_05795.
L-Cystine => Thiocysteine. L-Cystine + H2O <=> Pyruvate + Ammonia + Thiocysteine (R02408, EC 4.4.1.13). Catalysed by cysteine-S-conjugate beta-lyase: D4A81_01650.
L-Serine => Dehydroalanine. L-Serine <=> Dehydroalanine + H2O (R00590, EC 4.3.1.17). Catalysed by L-serine dehydratase: sdaAB (D4A81_06150), sdaAA (D4A81_06155).
O-Phospho-L-serine <=> 3-Phosphonooxypyruvate. O-Phospho-L-serine + 2-Oxoglutarate <=> 3-Phosphonooxypyruvate + L-Glutamate (R04173, EC 2.6.1.52). Catalysed by phosphoserine aminotransferase: serC (D4A81_00845).
3-Phosphonooxypyruvate <=> 3-Phospho-D-glycerate. 3-Phospho-D-glycerate + NAD+ <=> 3-Phosphonooxypyruvate + NADH + H+ (R01513, EC 1.1.1.95). Catalysed by D-3-phosphoglycerate dehydrogenase / 2-oxoglutarate reductase: D4A81_00850.
O-Phospho-L-serine => L-Cysteine. O-Phospho-L-serine + Hydrogen sulfide <=> L-Cysteine + Orthophosphate (R07274, EC 2.5.1.47). Catalysed by cysteine synthase: cysK.

[Modules complete in this genome]
Cysteine biosynthesis, serine => cysteine (M00021)
Methionine biosynthesis, aspartate => homoserine => methionine (M00017)
